Ectoine biosynthesis in Algicella marina

Class: Amine and polyamine biosynthesis. Proteins placed by automatic annotation (unreviewed entries).

Sub-pathway: L-ectoine from L-aspartate 4-semialdehyde
Step 1 of 3: diaminobutyrate--2-oxoglutarate transaminase (EC 2.6.1.76). Genes: ectB (GO499_02760, A0A6P1SXW0)
  L-2,4-diaminobutanoate + 2-oxoglutarate = L-aspartate 4-semialdehyde + L-glutamate [RHEA:11160]
Step 2 of 3: diaminobutyrate acetyltransferase (EC 2.3.1.178). Genes: ectA (GO499_02765, A0A6P1SU15)
  L-2,4-diaminobutanoate + acetyl-CoA = (2S)-4-acetamido-2-aminobutanoate + CoA + H(+) [RHEA:16901]
Step 3 of 3: ectoine synthase (EC 4.2.1.108). Genes: ectC (GO499_02755, A0A6P1T0X9)
  (2S)-4-acetamido-2-aminobutanoate = L-ectoine + H2O [RHEA:17281]
